Lelliottia_amnigena_S32_bc32_testmultiplegenomes (TheMEMOLab/SalmonMicrobialGenomeAtlas_SMGA): Nucleotide salvage pathway
Organism: Lelliottia amnigena
4 reactions and 4 genes.

reaction | equation | compartment | EC | gene rule | PMID
Adenine Phosphoribosyltransferase | Adenine + 5-Phospho-alpha-D-ribose 1-diphosphate => AMP + Diphosphate | cytosol | 2.4.2.7, 2.4.2.8 | Lelliottia_amnigena_S32_bc32__testmultiplegenomes.RAST.CDS.1425 | -
Guanine Phosphoribosyltransferase | Guanine + 5-Phospho-alpha-D-ribose 1-diphosphate => GMP + Diphosphate | cytosol | 2.4.2.22, 2.4.2.7, 2.4.2.8 | Lelliottia_amnigena_S32_bc32__testmultiplegenomes.RAST.CDS.1720 or Lelliottia_amnigena_S32_bc32__testmultiplegenomes.RAST.CDS.1596 | -
Hypoxanthine Phosphoribosyltransferase (Hypoxanthine) | Hypoxanthine + 5-Phospho-alpha-D-ribose 1-diphosphate => IMP + Diphosphate | cytosol | 2.4.2.8 | Lelliottia_amnigena_S32_bc32__testmultiplegenomes.RAST.CDS.1720 | -
uracil phosphoribosyltransferase | 5-Phospho-alpha-D-ribose 1-diphosphate + uracil => Diphosphate + UMP | cytosol | 2.4.2.9 | Lelliottia_amnigena_S32_bc32__testmultiplegenomes.RAST.CDS.4312 | -